4 hydroxyphenylacetate catabolism in Ensifer adhaerens Casida A
Subsystem of EMBL GEMs Ensifer adhaerens Casida A, a genome-scale metabolic model of Ensifer adhaerens Casida A. It holds 8 reactions and 10 genes.
The model file names no subsystems; reactions are grouped by the subsystem or pathway that their identifiers have in BiGG, VMH, KEGG or MetaCyc, so a group may be only a fragment of its pathway.

1. 4 hydroxyphenylacetate 3 monooxygenase FADH2 (4HOXPACMOF), EC 1.14.14.9
   FADH2 + O2 + 4-Hydroxyphenylacetate -> FAD + H2O + 3-4-Dihydroxyphenylacetate  (cytosol)
   Genes: FA04_RS27350 or thiD

2. 3 4 dihydroxyphenylacetate 2 3 dioxygenase (DHPDO), EC 1.13.11.15
   O2 + 3-4-Dihydroxyphenylacetate -> H+ + 2-Hydroxy-5-carboxymethylmuconate-Semialdehyde  (cytosol)

3. 4 carboxy 2 hydroxymuconate 6 semialdehyde dehydrogenase (CMCMSAD), EC 1.2.1.60
   H2O + NAD+ + 2-Hydroxy-5-carboxymethylmuconate-Semialdehyde -> 2 H+ + NADH + 5-Carboxymethyl-2-hydroxymuconate  (cytosol)
   Genes: hpaE

4. 5 carboxymethyl 2 hydroxymuconate delta isomerase (CMHMI), EC 5.3.3.10
   5-Carboxymethyl-2-hydroxymuconate -> 5-Carboxy-2-oxohept-3-enedioate  (cytosol)
   Genes: FA04_RS27425

5. 5 carboxy 2 oxohept 3 enedioate decarboxylation (OPTCCL)
   H+ + 5-Carboxy-2-oxohept-3-enedioate -> CO2 + 2-Hydroxyhepta-2-4-dienedioate  (cytosol)
   Genes: FA04_RS27225

6. 2hh24dd hydratase (2HH24DDH)
   H2O + 2-Hydroxyhepta-2-4-dienedioate -> 4-Hydroxy-2-ketopimelate  (cytosol)
   Genes: hpaH or FA04_RS31485

7. 4h2kpi Lyase (4H2KPILY), EC 4.1.2.52
   4-Hydroxy-2-ketopimelate -> Pyruvate + Succinic semialdehyde  (cytosol)
   Genes: hpaI or FA04_RS21575

8. 4 hydroxyphenylacetate 3 monooxygenase nadh (HPA3MO), EC 1.14.14.9
   H+ + NADH + O2 + 4-Hydroxyphenylacetate -> H2O + NAD+ + 3-4-Dihydroxyphenylacetate  (cytosol)
   Genes: FA04_RS27355 or FA04_RS27350 or thiD or (FA04_RS27355 and FA04_RS27350)

Genes: hpaH, FA04_RS31485, hpaI, FA04_RS21575, FA04_RS27350, thiD, hpaE, FA04_RS27425, FA04_RS27355, FA04_RS27225